Secondary Metabolites: Threonine Biosynthesis from Aspartate (SMP0449130)

Organism: Trabulsiella guamensis ATCC 49490
Category: Metabolite Pathway / Metabolic
Propagated by homology from SMP0000992

Summary:
The biosynthesis of threonine starts with L-aspartic acid being phosphorylated by an ATP driven Aspartate kinase resulting in an a release of an ADP and an L-aspartyl-4-phosphate. This compound interacts with a hydrogen ion through an NADPH driven aspartate semialdehyde dehydrogenase resulting in the release of a phosphate, an NADP and a L-aspartate-semialdehyde.The latter compound interacts with a hydrogen ion through a NADPH driven aspartate kinase / homoserine dehydrogenase resulting in the release of an NADP and a L-homoserine. L-homoserine is phosphorylated through an ATP driven homoserine kinase resulting in the release of an ADP, a hydrogen ion and a O-phosphohomoserine. The latter compound then interacts with a water molecule threonine synthase resulting in the release of a phosphate and an L-threonine.

Proteins:
4-diphosphocytidyl-2-C-methyl-D-erythritol kinase; Nicotinamidase; Dihydrodipicolinate synthase

Genes in the diagram:
thrA, GTGU_04271, metL, ispE, GTGU_00657, yagE

Compounds and other labels in the diagram:
Adenosine diphosphate; Adenosine triphosphate; Aspartate; Hydrogen Ion; L-2,3-Dihydrodipicolinate; L-Aspartate-semialdehyde; L-Aspartic acid; L-Aspartyl-4-phosphate; L-Homoserine; L-Threonine; NADP; NADPH; O-Phosphohomoserine; Phosphate; Protein; Pyruvic acid; Water